Glycerophospholipid metabolism in Candidatus Bacteroides intestinigallinarum
Subsystem of 2838470.7 (emmamglass/ProbioticsAndWomensHealth), a genome-scale metabolic model of Candidatus Bacteroides intestinigallinarum. It holds 19 reactions and 27 genes.
The model file names no subsystems; reactions are grouped by the subsystem or pathway that their identifiers have in BiGG, VMH, KEGG or MetaCyc, so a group may be only a fragment of its pathway.
Gene identifiers with a prefix, such as dal:Dalk_2094, appear to be sequence matches in KEGG and can belong to other species.

1. L-2-Lysophosphatidylethanolamine aldehydohydrolase, EC 3.1.1.5
   L-1-Lysophosphatidylethanolamine + H2O <-> Carboxylic acid + Glycerophosphoethanolamine + H+  (cytosol)
   Genes: dal:Dalk_2094 or aym:YM304_37040

2. 1-Acyl-sn-glycero-3-phosphoethanolamine aldehydohydrolase, EC 3.1.1.5
   L-2-Lysophosphatidylethanolamine + H2O <-> Carboxylic acid + H+ + Glycerophosphoethanolamine  (cytosol)
   Genes: dal:Dalk_2094 or aym:YM304_37040

3. 2-Lysophosphatidylcholine Acylhydrolase, EC 3.1.1.5
   2-Lysolecithin + H2O <-> Carboxylic acid + H+ + Glycerophosphocholine  (cytosol)
   Genes: dal:Dalk_2094 or aym:YM304_37040

4. 2-Acyl-sn-glycero-3-phosphocholine acylhydrolase, EC 3.1.1.5
   3-Lysolecithin + H2O <-> Glycerophosphocholine + Fatty acid + H+  (cytosol)
   Genes: dal:Dalk_2094 or aym:YM304_37040

5. Sn-Glycero-3-Phosphocholine Glycerophosphohydrolase, EC 3.1.4.2, 3.1.4.46
   H2O + Glycerophosphocholine -> Choline + H+ + Glycerol-3-phosphate  (cytosol)
   Genes: bxy:BXY_28860 or bxy:BXY_25490 or boa:Bovatus_03411 or bcf:bcf_13095 or boa:Bovatus_03417 or boa:Bovatus_01198 or bcel:BcellWH2_01097 or boa:Bovatus_00089 or euz:DVS28_a5011

6. CDPdiacylglycerol:sn-glycerol-3-phosphate 3-phosphatidyltransferase, EC 2.7.8.5
   CDP-diacylglycerol + Glycerol-3-phosphate <-> CMP + H+ + Phosphatidylglycerophosphate  (cytosol)
   Genes: bxy:BXY_45400 or ret:RHE_PB00101

7. Phosphatidylglycerophosphate phosphohydrolase, EC 3.1.3.27
   Phosphatidylglycerophosphate + H2O <-> Phosphatidylglycerol + Phosphate  (cytosol)
   Genes: bvs:BARVI_11385 or boa:Bovatus_01607

8. cardiolipin synthase, EC 2.7.8.-
   2 Phosphatidylglycerol <-> Cardiolipin + Glycerol  (cytosol)
   Genes: bxy:BXY_30980 or abas:ACPOL_6827 or boa:Bovatus_02075 or xph:XppCFBP6546_13635

9. 1.1.1.8-RXN, EC 1.1.1.94
   NAD + Glycerol-3-phosphate <-> NADH + H+ + Glycerone-phosphate  (cytosol)
   Genes: boa:Bovatus_02187

10. Glycerol-3-Phosphate Dehydrogenase (Nad(P)+)-(Nadp), EC 1.1.1.94
   NADP + Glycerol-3-phosphate <-> NADPH + H+ + Glycerone-phosphate  (cytosol)
   Genes: boa:Bovatus_02187

11. CTP:sn-glycerol-3-phosphate cytidylyltransferase, EC 2.7.7.39
   CTP + Glycerol-3-phosphate <-> CDPglycerol + PPi  (cytosol)

12. Phosphatidylcholine phosphatidohydrolase, EC 3.1.4.4
   Lecithin + H2O <-> H+ + Choline + 1,2-diacyl-sn-glycerol 3-phosphate  (cytosol)
   Genes: pfg:AB870_00235 or dex:HWD60_04795

13. Phosphatidylethanolamine phosphatidohydrolase, EC 3.1.4.4
   Phosphatidylethanolamine + H2O <-> H+ + Aminoethanol + 1,2-diacyl-sn-glycerol 3-phosphate  (cytosol)
   Genes: pfg:AB870_00235 or dex:HWD60_04795

14. CTP:phosphatidate cytidyltransferase, EC 2.7.7.41
   CTP + 1,2-diacyl-sn-glycerol 3-phosphate <-> PPi + CDP-diacylglycerol  (cytosol)
   Genes: boa:Bovatus_04683 or boa:Bovatus_04290

15. Glycerophosphodiester phosphodiesterase (Glycerophosphoethanolamine), EC 3.1.4.2, 3.1.4.46
   H2O + Glycerophosphoethanolamine -> Glycerol-3-phosphate + Aminoethanol + H+  (cytosol)
   Genes: bxy:BXY_28860 or bxy:BXY_25490 or boa:Bovatus_03411 or bcf:bcf_13095 or boa:Bovatus_03417 or boa:Bovatus_01198 or bcel:BcellWH2_01097 or boa:Bovatus_00089 or euz:DVS28_a5011

16. Phsophatidyl-L-serine carboxy-lyase, EC 4.1.1.65
   ps_BS + H+ <-> CO2 + Phosphatidylethanolamine  (cytosol)
   Genes: lwl:FHG68_12300 or boa:Bovatus_02295

17. S-Adenosyl-L-methionine:phosphatidylethanolamine N-methyltransferase, EC 2.1.1.17
   S-Adenosyl-L-methionine + Phosphatidylethanolamine <-> Phosphatidyl-N-methylethanolamine + S-Adenosyl-homocysteine + H+  (cytosol)
   Genes: mesp:C1M53_08575

18. S-Adenosyl-L-Methionine:Phosphatidyl-N-Dimethylethanolamine N-Methyltransferase, EC 2.1.1.71
   Phosphatidyl-N-dimethylethanolamine + S-Adenosyl-L-methionine <-> S-Adenosyl-homocysteine + H+ + Lecithin  (cytosol)
   Genes: mesp:C1M53_08575

19. Phosphatidyl-N-Methylethanolamine N-Methyltransferase, EC 2.1.1.71
   S-Adenosyl-L-methionine + Phosphatidyl-N-methylethanolamine <-> S-Adenosyl-homocysteine + H+ + Phosphatidyl-N-dimethylethanolamine  (cytosol)
   Genes: mesp:C1M53_08575